Cell wall organisation > cell wall proteins > expansin activities > beta-class expansin
Tarenaya hassleriana, MapMan bin assignment (PLAZA 5.0)

Identifier: 21.4.2.3
Parent bin: Cell wall organisation > cell wall proteins > expansin activities

Genes assigned to this bin (1):
- THA.LOC104814498
